A KEGG organism pathway
Organism: Herbaspirillum frisingense (Prokaryotes > Bacteria > Betaproteobacteria > Herbaspirillum)
Derived from the reference map by orthology, which does not show that the pathway is active here.

Reactions
* Anthranilate => Catechol. Anthranilate + Oxygen + NADH + H+ <=> Catechol + Ammonia + CO2 + NAD+ (R00823, EC 1.14.12.1). Catalysed by anthranilate 1,2-dioxygenase large subunit: G5S34_19775, G5S34_23585; anthranilate 1,2-dioxygenase small subunit: G5S34_19770, G5S34_23590; anthranilate 1,2-dioxygenase ferredoxin component: G5S34_19765, G5S34_23595.
* Anthranilate => Catechol. Anthranilate + Oxygen + NADPH + H+ <=> Catechol + Ammonia + CO2 + NADP+ (R00825, EC 1.14.12.1). Catalysed by anthranilate 1,2-dioxygenase large subunit: G5S34_19775, G5S34_23585; anthranilate 1,2-dioxygenase small subunit: G5S34_19770, G5S34_23590; anthranilate 1,2-dioxygenase ferredoxin component: G5S34_19765, G5S34_23595.
* Vanillate => 3,4-Dihydroxybenzoate. Vanillate + Oxygen + NADH + H+ <=> 3,4-Dihydroxybenzoate + NAD+ + H2O + Formaldehyde (R05274, EC 1.14.13.82). Catalysed by vanillate monooxygenase: G5S34_21680; vanillate monooxygenase ferredoxin subunit: G5S34_21675, G5S34_23675.
* 4-Hydroxybenzaldehyde => 4-Hydroxybenzoate. 4-Hydroxybenzaldehyde + NAD+ + H2O <=> 4-Hydroxybenzoate + NADH + H+ (R01293, EC 1.2.1.28). Catalysed by benzaldehyde dehydrogenase (NAD): G5S34_12455.
* (S)-4-Hydroxymandelate => 4-Hydroxyphenylglyoxylate. (S)-4-Hydroxymandelate + Acceptor <=> 4-Hydroxyphenylglyoxylate + Reduced acceptor (R04160, EC 1.1.99.31). Catalysed by (S)-mandelate dehydrogenase: G5S34_01060.
* 4-Hydroxyphenylglyoxylate => 4-Hydroxybenzaldehyde. 4-Hydroxyphenylglyoxylate <=> 4-Hydroxybenzaldehyde + CO2 (R02672, EC 4.1.1.7). Catalysed by benzoylformate decarboxylase: G5S34_12450.
* (S)-Mandelate => alpha-Oxo-benzeneacetic acid. (S)-Mandelate + FMN <=> alpha-Oxo-benzeneacetic acid + Reduced FMN (R07664, EC 1.1.99.31). Catalysed by (S)-mandelate dehydrogenase: G5S34_01060.
* alpha-Oxo-benzeneacetic acid => Benzaldehyde. alpha-Oxo-benzeneacetic acid <=> Benzaldehyde + CO2 (R01764, EC 4.1.1.7). Catalysed by benzoylformate decarboxylase: G5S34_12450.
* Benzaldehyde => Benzoate. Benzaldehyde + NAD+ + H2O <=> Benzoate + NADH + H+ (R01419, EC 1.2.1.28). Catalysed by benzaldehyde dehydrogenase (NAD): G5S34_12455.
* Phenol => 4-Hydroxybenzoate. 4-Hydroxybenzoate <=> Phenol + CO2 (R01238, EC 4.1.1.61). Catalysed by flavin prenyltransferase: G5S34_21575.
* Nitrobenzene => Catechol. Nitrobenzene + Oxygen + NADH + H+ <=> Catechol + Nitrite + NAD+ (R07706, EC 1.14.12.23). Catalysed by naphthalene 1,2-dioxygenase ferredoxin component: G5S34_02910.
* Crotonoyl-CoA => (S)-3-Hydroxybutanoyl-CoA. (S)-3-Hydroxybutanoyl-CoA <=> Crotonoyl-CoA + H2O (R03026, EC 4.2.1.17). Catalysed by enoyl-CoA hydratase: G5S34_22180, G5S34_21200, G5S34_04790.
* Benzonitrile => Benzoate. Benzonitrile + 2 H2O <=> Benzoate + Ammonia (R05591, EC 3.5.5.1). Catalysed by nitrilase: G5S34_14835.
* Benzamide => Benzoate. Benzamide + H2O <=> Benzoate + Ammonia (R05590, EC 3.5.1.4). Catalysed by amidase: G5S34_00045, G5S34_06935, G5S34_07015, G5S34_14005, G5S34_20645, G5S34_24655.
* 3-Hydroxyaminophenol <=> Aminohydroquinone (R06988, EC 5.4.4.3). Catalysed by 3-(hydroxyamino)phenol mutase: glnA (G5S34_16740).
* 3-Hydroxyaminophenol <=> 4-Aminocatechol (R09284, EC 5.4.4.3). Catalysed by 3-(hydroxyamino)phenol mutase: glnA.

This pathway is Aminobenzoate degradation - Herbaspirillum frisingense.
KEGG pathway hfr00627
Class: Metabolism > Xenobiotics biodegradation and metabolism
